Biotin biosynthesis in Streptomyces sviceus ATCC 29083

Class: Cofactor biosynthesis. Proteins placed by automatic annotation (unreviewed entries).

Sub-pathway: 7,8-diaminononanoate from 8-amino-7-oxononanoate (SAM route)
Step 1 of 1: adenosylmethionine--8-amino-7-oxononanoate transaminase (EC 2.6.1.62). Genes: bioA (SSEG_09604, B5HZL2)
  (8S)-8-amino-7-oxononanoate + S-adenosyl-L-methionine = S-adenosyl-4-methylsulfanyl-2-oxobutanoate + (7R,8S)-7,8-diammoniononanoate [RHEA:16861]

Sub-pathway: biotin from 7,8-diaminononanoate
Step 1 of 2: dethiobiotin synthase (EC 6.3.3.3). Genes: bioD (SSEG_04945, B5HZL1)
  (7R,8S)-7,8-diammoniononanoate + CO2 + ATP = (4R,5S)-dethiobiotin + ADP + phosphate + 3 H(+) [RHEA:15805]
Step 2 of 2: biotin synthase (EC 2.8.1.6). Genes: bioB (SSEG_09605, B5HZL3)
  (4R,5S)-dethiobiotin + (sulfur carrier)-SH + 2 reduced [2Fe-2S]-[ferredoxin] + 2 S-adenosyl-L-methionine = (sulfur carrier)-H + biotin + 2 5'-deoxyadenosine + 2 L-methionine + 2 oxidized [2Fe-2S]-[ferredoxin] [RHEA:22060]
